One subsystem of EMBL GEMs Saccharomonospora cyanea NA 134, a genome-scale metabolic model of Saccharomonospora cyanea NA 134: 8 reactions and 8 genes.
The model file names no subsystems; reactions are grouped by the subsystem or pathway that their identifiers have in BiGG, VMH, KEGG or MetaCyc, so a group may be only a fragment of its pathway.

1. Acetate kinase, EC 2.7.2.15
   Acetate + ATP <=> Acetyl phosphate + ADP  (cytosol)
   Genes: WP_005457302.1

2. Acetyl-CoA synthetase, EC 6.2.1.1
   Acetate + ATP + Coenzyme A => Acetyl-CoA + AMP + Diphosphate  (cytosol)
   Genes: WP_005452812.1 or WP_005459890.1

3. Aldose reductase (acetol)
   Acetol + H+ + Nicotinamide adenine dinucleotide phosphate - reduced => (S)-Propane-1,2-diol + Nicotinamide adenine dinucleotide phosphate  (cytosol)

4. Lactate racemase, EC 5.1.2.1
   L-Lactate <=> D-Lactate  (cytosol)

5. D-Lactaldehyde NAD+ oxidoreductase (glutathione-formylating)
   Reduced glutathione + D-Lactaldehyde + Nicotinamide adenine dinucleotide <=> H+ + (R)-S-Lactoylglutathione + Nicotinamide adenine dinucleotide - reduced  (cytosol)
   Genes: WP_005456631.1

6. Oxaloacetate decarboxylase, EC 4.1.1.3
   H+ + Oxaloacetate => CO2 + Pyruvate  (cytosol)
   Genes: WP_005458307.1

7. Alcohol dehydrogenase  reverse rxn  acetaldehyde   ethanol, EC 1.1.1.71
   Acetaldehyde + H+ + Nicotinamide adenine dinucleotide - reduced => Ethanol + Nicotinamide adenine dinucleotide  (cytosol)
   Genes: WP_005457335.1 or WP_005457359.1

8. Alcohol dehydrogenase (ethanol), EC 1.1.1.71
   Ethanol + Nicotinamide adenine dinucleotide <=> Acetaldehyde + H+ + Nicotinamide adenine dinucleotide - reduced  (cytosol)
   Genes: WP_005454157.1 or WP_005457335.1 or WP_005457359.1

Genes: WP_005457302.1, WP_005452812.1, WP_005459890.1, WP_005457335.1, WP_005457359.1, WP_005454157.1, WP_005456631.1, WP_005458307.1

Subsystem: Pyruvate metabolism